Disease: pericardial effusion
Species: Mus musculus
Database: Rat Genome Database disease ontology annotations
Description: A pericardium disease that is characterized by an abnormal accumulation of fluid in the pericardial cavity.
Identifier: DOID:118
Synonyms: chylopericardium; chylopericardiums; pericardial effusions
Parent terms: is a pericardium disease
Child terms with annotated genes: cardiac tamponade (1)
Evidence codes: ISO sequence orthology

Genes annotated directly (9):
- Aars2 (alanyl-tRNA synthetase 2, mitochondrial): ISO from ClinVar PMID:21549344
- Ptgs2 (prostaglandin-endoperoxide synthase 2): ISO from CTD PMID:20801906
- Creld1 (cysteine-rich with EGF-like domains 1): ISO from ClinVar PMID:25741868
- Il10 (interleukin 10): severity, ISO PMID:16360340
- Pkd1 (polycystin 1, transient receptor potential channel interacting): ISO from ClinVar PMID:17574468
- Hadhb (hydroxyacyl-CoA dehydrogenase trifunctional multienzyme complex subunit beta): ISO from ClinVar PMID:25741868
- Serpina11 (serine (or cysteine) peptidase inhibitor, clade A (alpha-1 antiproteinase, antitrypsin), member 11): ISO from ClinVar PMID:25741868
- Alpl (alkaline phosphatase, liver/bone/kidney): ISO from ClinVar PMID:10332035
- Plat (plasminogen activator, tissue): ISO from CTD PMID:9633741
